SYNJ1: predicted functional interactions
Reactome functional interaction network. Organism: Homo sapiens.

SYNJ1 has a predicted functional interaction (classifier score) with PACSIN3 (0.89), SH3GL1 (0.91), SH3YL1 (0.89).